Peptidoglycan biosynthesis - Symmachiella dynata
KEGG pathway sdyn00550
Organism: Symmachiella dynata (Prokaryotes > Bacteria > Planctomycetota > Symmachiella)
The steps and any description are KEGG's general ones. This genome's genes are matched to them by orthology.
Class: Metabolism > Glycan biosynthesis and metabolism

Reactions:
UDP-N-acetyl-alpha-D-glucosamine => UDP-N-acetyl-3-(1-carboxyvinyl)-D-glucosamine. Phosphoenolpyruvate + UDP-N-acetyl-alpha-D-glucosamine <=> UDP-N-acetyl-3-(1-carboxyvinyl)-D-glucosamine + Orthophosphate (R00660, EC 2.5.1.7). Catalysed by UDP-N-acetylglucosamine 1-carboxyvinyltransferase: murA (Mal52_00600).
UDP-N-acetyl-3-(1-carboxyvinyl)-D-glucosamine => UDP-N-acetylmuramate. UDP-N-acetylmuramate + NAD+ <=> UDP-N-acetyl-3-(1-carboxyvinyl)-D-glucosamine + NADH + H+ (R03191, EC 1.3.1.98). Catalysed by UDP-N-acetylmuramate dehydrogenase: murB (Mal52_25540).
UDP-N-acetylmuramate => UDP-N-acetylmuramoyl-L-alanine. ATP + UDP-N-acetylmuramate + L-Alanine <=> ADP + Orthophosphate + UDP-N-acetylmuramoyl-L-alanine (R03193, EC 6.3.2.8). Catalysed by UDP-N-acetylmuramate--alanine ligase: murC (Mal52_25550).
UDP-N-acetylmuramoyl-L-alanine => UDP-N-acetylmuramoyl-L-alanyl-D-glutamate. ATP + UDP-N-acetylmuramoyl-L-alanine + D-Glutamate <=> ADP + Orthophosphate + UDP-N-acetylmuramoyl-L-alanyl-D-glutamate (R02783, EC 6.3.2.9). Catalysed by UDP-N-acetylmuramoylalanine--D-glutamate ligase: murD (Mal52_07680).
UDP-N-acetylmuramoyl-L-alanyl-gamma-D-glutamyl-L-lysine + D-Alanyl-D-alanine => UDPMurNAc(oyl-L-Ala-D-gamma-Glu-L-Lys-D-Ala-D-Ala). ATP + UDP-N-acetylmuramoyl-L-alanyl-gamma-D-glutamyl-L-lysine + D-Alanyl-D-alanine <=> ADP + Orthophosphate + UDPMurNAc(oyl-L-Ala-D-gamma-Glu-L-Lys-D-Ala-D-Ala) (R04573, EC 6.3.2.10). Catalysed by UDP-N-acetylmuramoyl-tripeptide--D-alanyl-D-alanine ligase: murF (Mal52_54680).
UDPMurNAc(oyl-L-Ala-D-gamma-Glu-L-Lys-D-Ala-D-Ala) + di-trans,poly-cis-Undecaprenyl phosphate => MurAc(oyl-L-Ala-D-gamma-Glu-L-Lys-D-Ala-D-Ala)-diphospho-undecaprenol. UDPMurNAc(oyl-L-Ala-D-gamma-Glu-L-Lys-D-Ala-D-Ala) + di-trans,poly-cis-Undecaprenyl phosphate <=> UMP + MurAc(oyl-L-Ala-D-gamma-Glu-L-Lys-D-Ala-D-Ala)-diphospho-undecaprenol (R05629, EC 2.7.8.13). Catalysed by phospho-N-acetylmuramoyl-pentapeptide-transferase: mraY (Mal52_54670).
MurAc(oyl-L-Ala-D-gamma-Glu-L-Lys-D-Ala-D-Ala)-diphospho-undecaprenol => Undecaprenyl-diphospho-N-acetylmuramoyl-(N-acetylglucosamine)-L-alanyl-gamma-D-glutamyl-L-lysyl-D-alanyl-D-alanine. MurAc(oyl-L-Ala-D-gamma-Glu-L-Lys-D-Ala-D-Ala)-diphospho-undecaprenol + UDP-N-acetyl-alpha-D-glucosamine <=> Undecaprenyl-diphospho-N-acetylmuramoyl-(N-acetylglucosamine)-L-alanyl-gamma-D-glutamyl-L-lysyl-D-alanyl-D-alanine + UDP (R05662, EC 2.4.1.227). Catalysed by UDP-N-acetylglucosamine--N-acetylmuramyl-(pentapeptide) pyrophosphoryl-undecaprenol N-acetylglucosamine transferase: murG (Mal52_54650).
UDP-N-acetylmuramoyl-L-alanyl-D-glutamate => UDP-N-acetylmuramoyl-L-alanyl-gamma-D-glutamyl-meso-2,6-diaminopimelate. ATP + UDP-N-acetylmuramoyl-L-alanyl-D-glutamate + meso-2,6-Diaminoheptanedioate <=> ADP + Orthophosphate + UDP-N-acetylmuramoyl-L-alanyl-gamma-D-glutamyl-meso-2,6-diaminopimelate (R02788, EC 6.3.2.13). Catalysed by UDP-N-acetylmuramoyl-L-alanyl-D-glutamate--2,6-diaminopimelate ligase: murE (Mal52_54690).
UDP-N-acetylmuramoyl-L-alanyl-gamma-D-glutamyl-meso-2,6-diaminopimelate + D-Alanyl-D-alanine => UDP-N-acetylmuramoyl-L-alanyl-D-glutamyl-6-carboxy-L-lysyl-D-alanyl-D-alanine. ATP + UDP-N-acetylmuramoyl-L-alanyl-gamma-D-glutamyl-meso-2,6-diaminopimelate + D-Alanyl-D-alanine <=> ADP + Orthophosphate + UDP-N-acetylmuramoyl-L-alanyl-D-glutamyl-6-carboxy-L-lysyl-D-alanyl-D-alanine (R04617, EC 6.3.2.10). Catalysed by UDP-N-acetylmuramoyl-tripeptide--D-alanyl-D-alanine ligase: murF.
UDP-N-acetylmuramoyl-L-alanyl-D-glutamyl-6-carboxy-L-lysyl-D-alanyl-D-alanine + di-trans,poly-cis-Undecaprenyl phosphate => Undecaprenyl-diphospho-N-acetylmuramoyl-L-alanyl-D-glutamyl-meso-2,6-diaminopimeloyl-D-alanyl-D-alanine. UDP-N-acetylmuramoyl-L-alanyl-D-glutamyl-6-carboxy-L-lysyl-D-alanyl-D-alanine + di-trans,poly-cis-Undecaprenyl phosphate <=> UMP + Undecaprenyl-diphospho-N-acetylmuramoyl-L-alanyl-D-glutamyl-meso-2,6-diaminopimeloyl-D-alanyl-D-alanine (R05630, EC 2.7.8.13). Catalysed by phospho-N-acetylmuramoyl-pentapeptide-transferase: mraY.
Undecaprenyl-diphospho-N-acetylmuramoyl-L-alanyl-D-glutamyl-meso-2,6-diaminopimeloyl-D-alanyl-D-alanine => Undecaprenyl-diphospho-N-acetylmuramoyl-(N-acetylglucosamine)-L-alanyl-D-glutamyl-meso-2,6-diaminopimeloyl-D-alanyl-D-alanine. Undecaprenyl-diphospho-N-acetylmuramoyl-L-alanyl-D-glutamyl-meso-2,6-diaminopimeloyl-D-alanyl-D-alanine + UDP-N-acetyl-alpha-D-glucosamine <=> Undecaprenyl-diphospho-N-acetylmuramoyl-(N-acetylglucosamine)-L-alanyl-D-glutamyl-meso-2,6-diaminopimeloyl-D-alanyl-D-alanine + UDP (R05032, EC 2.4.1.227). Catalysed by UDP-N-acetylglucosamine--N-acetylmuramyl-(pentapeptide) pyrophosphoryl-undecaprenol N-acetylglucosamine transferase: murG.
UDP-N-acetyl-3-(1-carboxyvinyl)-D-glucosamine => UDP-N-acetylmuramate. UDP-N-acetylmuramate + NADP+ <=> UDP-N-acetyl-3-(1-carboxyvinyl)-D-glucosamine + NADPH + H+ (R03192, EC 1.3.1.98). Catalysed by UDP-N-acetylmuramate dehydrogenase: murB.
D-Alanine <=> D-Alanyl-D-alanine. ATP + 2 D-Alanine <=> ADP + Orthophosphate + D-Alanyl-D-alanine (R01150, EC 6.3.2.4). Catalysed by D-alanine-D-alanine ligase: ddl (Mal52_25530).
di-trans,poly-cis-Undecaprenol => di-trans,poly-cis-Undecaprenyl phosphate. ATP + di-trans,poly-cis-Undecaprenol <=> ADP + di-trans,poly-cis-Undecaprenyl phosphate (R05626, EC 2.7.1.66). Catalysed by undecaprenol kinase: Mal52_03030.
trans,trans-Farnesyl diphosphate => di-trans,poly-cis-Undecaprenyl diphosphate. trans,trans-Farnesyl diphosphate + 8 Isopentenyl diphosphate <=> di-trans,poly-cis-Undecaprenyl diphosphate + 8 Diphosphate (R06447, EC 2.5.1.31). Catalysed by undecaprenyl diphosphate synthase: Mal52_21250.
di-trans,poly-cis-Undecaprenyl diphosphate => di-trans,poly-cis-Undecaprenyl phosphate. di-trans,poly-cis-Undecaprenyl diphosphate + H2O <=> di-trans,poly-cis-Undecaprenyl phosphate + Orthophosphate (R05627, EC 3.6.1.27). Catalysed by undecaprenyl-diphosphatase: uppP (Mal52_53410); undecaprenyl-diphosphatase: Mal52_48920.

Other genes on the map:
ftsI (Mal52_22230): cell division protein FtsI (penicillin-binding protein 3) [K03587; EC 3.4.16.4]
ftsW (Mal52_54660): peptidoglycan glycosyltransferase [K03588; EC 2.4.99.28]
spoVD_1 (Mal52_16410): penicillin-binding protein 2 [K05515; EC 3.4.16.4]
mrdB (Mal52_62120): peptidoglycan glycosyltransferase [K05837; EC 2.4.99.28]
